Cell cycle organisation > cell cycle control > cyclin-dependent regulation > cyclin activities > cyclin (CYCT)
Anthoceros agrestis, MapMan bin assignment (PLAZA 5.0)

Identifier: 13.1.1.1.9
Parent bin: Cell cycle organisation > cell cycle control > cyclin-dependent regulation > cyclin activities

Genes assigned to this bin (5):
- AagrBONN_evm.TU.Sc2ySwM_369.631
- AagrBONN_evm.TU.Sc2ySwM_228.70
- AagrBONN_evm.TU.Sc2ySwM_369.628
- AagrBONN_evm.TU.Sc2ySwM_344.2279
- AagrBONN_evm.TU.Sc2ySwM_117.533
